Organism: Pandoraea bronchicola. Proteins placed by automatic annotation (unreviewed entries).

Sub-pathway: (R)-pantoate from 3-methyl-2-oxobutanoate
Step 1 of 2: 3-methyl-2-oxobutanoate hydroxymethyltransferase (EC 2.1.2.11). Genes: panB (PBR20603_02521, A0A5E5BTH2)
  (6R)-5,10-methylene-5,6,7,8-tetrahydrofolate + 3-methyl-2-oxobutanoate + H2O = 2-dehydropantoate + (6S)-5,6,7,8-tetrahydrofolate [RHEA:11824]
Step 2 of 2: 2-dehydropantoate 2-reductase (EC 1.1.1.169). Genes: PBR20603_00705 (A0A5E5BQN3), PBR20603_03971 (A0A5E5BX84), PBR20603_04590 (A0A5E5BYG7)
  (R)-pantoate + NADP(+) = 2-dehydropantoate + NADPH + H(+) [RHEA:16233]

Sub-pathway: beta-alanine from L-aspartate
Step 1 of 1: aspartate 1-decarboxylase (EC 4.1.1.11). Genes: panD (PBR20603_03082, A0A5E5BUV8)
  L-aspartate + H(+) = beta-alanine + CO2 [RHEA:19497]

Sub-pathway: (R)-pantothenate from (R)-pantoate and beta-alanine
Step 1 of 1: pantoate--beta-alanine ligase (AMP-forming) (EC 6.3.2.1). Genes: panC (PBR20603_03083, A0A5E5BUL4)
  (R)-pantoate + beta-alanine + ATP = (R)-pantothenate + AMP + diphosphate + H(+) [RHEA:10912]

Pathway: (R)-pantothenate biosynthesis (cofactor biosynthesis) in Pandoraea bronchicola.
